chlorogenic acid biosynthesis II

Organism: Ananas comosus
Source: PineappleCyc enzyme list, placed on PMN pathways by enzyme name (computationally predicted pathway/genome database)

Identifier: PWY-6040
Pathway class: Cinnamate Biosynthesis
Evidence in the reference record: computational

Summary (from the reference record of this pathway):
Chlorogenic acid 5-O-caffeoyl-D-quinic acid of the most widespread hydroxycinnamic acid derivatives in the plant kingdom. Their physiological roles include defense, disease resistance and role in growth regulation [PMID 2821918]. The reaction is strictly dependent on molecular oxygen and on NADPH as reducing cofactor. only one enzyme species which is responsible for the hydroxylation of the 5-O-(4-coumaric) esters of both D-quinate and shikimate. The activity of this enzyme is greatly increased by in vivo irradiation of the cells with blue/uv light. Biosynthesis of the predominant caffeic acid conjugates in carrot Daucus carota cells occurs via the corresponding 4-coumaric acid esters. Thus, in this system, 5-O-(4-coumaroyl)-D-quinate can be seen as the final intermediate in the chlorogenic acid pathway.

Steps:
1. L-quinate + (E)-4-coumaroyl-CoA => trans-5-O-(4-coumaroyl)-D-quinate + coenzyme A (EC 2.3.1.133; RXN-2601)
   no enzyme is linked to this step in the database
2. H+ + trans-5-O-(4-coumaroyl)-D-quinate + dioxygen + NADPH => chlorogenate + H2O + NADP+ (EC 1.14.13.36; 1.14.13.36-RXN)
   enzyme: trans-5-O-(4-coumaroyl)-D-quinate,NADPH:oxygen oxidoreductase (3-hydroxylating), encoded by Aco023780, Aco021909, Aco007241, Aco004121
3. shikimate + (E)-4-coumaroyl-CoA => 4-coumaroylshikimate + coenzyme A (EC 2.3.1.133; 2.3.1.133-RXN)
   enzyme: shikimate O-hydroxycinnamoyltransferase, encoded by Aco026370, Aco018303, Aco012069, Aco012068, Aco012071, Aco016948, Aco012072, Aco016947, Aco006863, Aco011576, Aco010653, Aco011573, Aco011577, Aco010035, Aco019693, Aco029508, Aco030260, Aco030261, Aco030262, Aco030263
4. 4-coumaroylshikimate + NADPH + dioxygen + H+ => 5-O-caffeoylshikimate + NADP+ + H2O (EC 1.14.13.36; RXN-2581)
   enzyme: p-coumaroyl ester 3'-hydroxylase, encoded by Aco023780, Aco021909, Aco007241, Aco004121

Genes (24): Aco023780, Aco021909, Aco007241, Aco004121, Aco026370, Aco018303, Aco012069, Aco012068, Aco012071, Aco016948, Aco012072, Aco016947, Aco006863, Aco011576, Aco010653, Aco011573, Aco011577, Aco010035, Aco019693, Aco029508, Aco030260, Aco030261, Aco030262, Aco030263
